Nucleotides and nucleic acids in Acetobacter cibinongensis 4H 1
Subsystem of EMBL GEMs Acetobacter cibinongensis 4H 1, a genome-scale metabolic model of Acetobacter cibinongensis 4H 1. It holds 3 reactions and 5 genes.
The model file names no subsystems; reactions are grouped by the subsystem or pathway that their identifiers have in BiGG, VMH, KEGG or MetaCyc, so a group may be only a fragment of its pathway.

1. Phosphoribosylformylglycinamidine synthase, EC 6.3.5.3
   ATP + N2-Formyl-N1-(5-phospho-D-ribosyl)glycinamide + L-Glutamine + H2O -> ADP + 2-(Formamido)-N1-(5-phospho-D-ribosyl)acetamidine + L-Glutamate + 2 H+ + Phosphate  (cytosol)
   Genes: WP_048839246.1 and WP_048839248.1 and WP_048839249.1

2. Phosphoribosylaminoimidazole synthetase, EC 6.3.3.1
   ATP + 2-(Formamido)-N1-(5-phospho-D-ribosyl)acetamidine -> ADP + 5-amino-1-(5-phospho-D-ribosyl)imidazole + H+ + Phosphate  (cytosol)
   Genes: WP_048838047.1

3. Uricase, EC 1.7.3.3
   2 H2O + O2 + Urate -> Allantoin + CO2 + Hydrogen peroxide  (cytosol)
   Genes: WP_048838000.1